Folate biosynthesis in unclassified Blautia (metagenomic species pangenome msp_1041)
Subsystem of Gut microbiome atlas model msp_1041, a genome-scale metabolic model of unclassified Blautia (metagenomic species pangenome msp_1041). It holds 13 reactions.
The model file names no subsystems; reactions are grouped by the subsystem or pathway that their identifiers have in BiGG, VMH, KEGG or MetaCyc, so a group may be only a fragment of its pathway.

- H2O + GTP → Formamidopyrimidine nucleoside triphosphate in the cytosol. GTP 7,8-8,9-dihydrolase (EC 3.5.4.16), no gene assigned.
- H2O + Formamidopyrimidine nucleoside triphosphate ⇌ Formate + H+ + 2,5-Diaminopyrimidine nucleoside triphosphate in the cytosol. Formamidopyrimidine nucleoside triphosphate 7,8-8,9-dihydrolase (EC 3.5.4.16), no gene assigned.
- 2,5-Diaminopyrimidine nucleoside triphosphate ⇌ 2,5-Diamino-6-(5'-triphosphoryl-3',4'-trihydroxy-2'-oxopentyl)- amino-4-oxopyrimidine in the cytosol. GTP 7,8-8,9-dihydrolase (EC 3.5.4.16, 6.-.-.-), no gene assigned.
- 2,5-Diamino-6-(5'-triphosphoryl-3',4'-trihydroxy-2'-oxopentyl)- amino-4-oxopyrimidine → H2O + 7,8-Dihydroneopterin 3'-triphosphate in the cytosol. 2-Amino-4-hydroxy-6-(erythro-1,2,3-trihydroxypropyl) (EC 3.5.4.16), no gene assigned.
- 3 H2O + 7,8-Dihydroneopterin 3'-triphosphate → 3 Phosphate + 3 H+ + Dihydroneopterin in the cytosol. 2-Amino-4-hydroxy-6-(erythro-1,2,3-trihydroxypropyl) (EC 3.1.3.1), no gene assigned.
- Dihydroneopterin ⇌ Glycolaldehyde + 6-hydroxymethyl dihydropterin in the cytosol. 2-Amino-4-hydroxy-6-(D-erythro-1,2,3-trihydroxypropyl)-7,8- (EC 4.1.2.25), no gene assigned.
- ABEE + 6-hydroxymethyl dihydropterin → H2O + Dihydropteroate in the cytosol. 2-Amino-4-hydroxy-6-hydroxymethyl-7,8-dihydropteridine:4- (EC 2.5.1.15), no gene assigned.
- ATP + L-Glutamate + Dihydropteroate → ADP + Phosphate + H+ + Dihydrofolate in the cytosol. 7,8-dihydropteroate:L-glutamate ligase (ADP-forming) (EC 6.3.2.12, 6.3.2.17), no gene assigned.
- ATP + 6-hydroxymethyl dihydropterin → AMP + 2-Amino-4-hydroxy-6-hydroxymethyl-7-8-dihydropteridinediphosphate in the cytosol. ATP:2-amino-4-hydroxy-6-hydroxymethyl-7,8-dihydropteridine (EC 2.7.6.3), no gene assigned.
- ABEE + 2-Amino-4-hydroxy-6-hydroxymethyl-7-8-dihydropteridinediphosphate → PPi + Dihydropteroate in the cytosol. 2-Amino-4-hydroxy-6-hydroxymethyl-7,8-dihydropteridine- (EC 2.5.1.15), no gene assigned.
- L-Glutamine + Chorismate → L-Glutamate + ADC in the cytosol. chorismate:L-glutamine aminotransferase (EC 2.6.1.85), no gene assigned.
- ATP + L-Glutamate + Tetrahydrofolate → ADP + Phosphate + H+ + THF-L-glutamate in the cytosol. Tetrahydrofolate:L-glutamate gamma-ligase (ADP-forming) (EC 6.3.2.17), no gene assigned.
- ADC → Pyruvate + H+ + ABEE in the cytosol. 4-amino-4-deoxychorismate pyruvate-lyase (EC 4.1.3.38), no gene assigned.